Pathway: Aminobenzoate degradation - Deinococcus deserti
KEGG pathway ddr00627
Organism: Deinococcus deserti (Prokaryotes > Bacteria > Deinococcota > Deinococcus)
Projected from a reference pathway through KEGG orthologs, so not all of it need apply to this organism.
Class: Metabolism > Xenobiotics biodegradation and metabolism

## Reactions
- Benzoyl phosphate => Benzoate. Benzoyl phosphate + H2O <=> Benzoate + Orthophosphate (R01421, EC 3.6.1.7). Catalysed by acylphosphatase: Deide_16093.
- Phenol => 4-Hydroxybenzoate. 4-Hydroxybenzoate <=> Phenol + CO2 (R01238, EC 4.1.1.61). Catalysed by flavin prenyltransferase: Deide_00240.
- Benzonitrile => Benzoate. Benzonitrile + 2 H2O <=> Benzoate + Ammonia (R05591, EC 3.5.5.1). Catalysed by nitrilase: Deide_2p01420.
- Benzamide => Benzoate. Benzamide + H2O <=> Benzoate + Ammonia (R05590, EC 3.5.1.4). Catalysed by amidase: Deide_11160, Deide_1p01540.
